Clusters of the STRING functional association network
Organism: Schizosaccharomyces japonicus yFS275

Mixed, incl. Cellular hexose transport, and X-domain of DnaJ-containing: SJAG_01380, SJAG_01433, SJAG_01761, SJAG_02797, SJAG_03265
Mixed, incl. KSRP (KHSRP) binds and destabilizes mRNA, and TatD related DNase: SJAG_00713, SJAG_05205, SJAG_01836, SJAG_02170, SJAG_03868, SJAG_04519
SCF ubiquitin ligase complex, and Protein neddylation: SJAG_00033, SJAG_00341, SJAG_00615, SJAG_00651, SJAG_00776, SJAG_00795, SJAG_00878, SJAG_01018, SJAG_01022, SJAG_00192, SJAG_01309, SJAG_02591, SJAG_02651, SJAG_02162, SJAG_03219, SJAG_05297, SJAG_03950, SJAG_04335, SJAG_06256, SJAG_05977
Mixed, incl. TORC1 complex, and Regulation of ribosomal protein gene transcription by RNA polymerase II: SJAG_00167, SJAG_01434, SJAG_01703, SJAG_01785, SJAG_01788, SJAG_05225, SJAG_01367, SJAG_02671, SJAG_03269, SJAG_04293
TORC1 complex, and Regulation of ribosomal protein gene transcription by RNA polymerase II: SJAG_00167, SJAG_01703, SJAG_05225, SJAG_02671, SJAG_04293
Mixed, incl. Calcium-dependent protein serine/threonine phosphatase regulator activity, and Ubiquitin-interacting motif.: SJAG_00262, SJAG_00725, SJAG_01617, SJAG_03504, SJAG_04871
SCF-dependent proteasomal ubiquitin-dependent protein catabolic process, and Protein neddylation: SJAG_00033, SJAG_00341, SJAG_00651, SJAG_01022, SJAG_00192, SJAG_02591, SJAG_02651, SJAG_02162, SJAG_03219, SJAG_05297, SJAG_04335
Mixed, incl. Oligopeptide transmembrane transporter activity, and Ubiquitin-dependent protein catabolic process via the N-end rule pathway: SJAG_00386, SJAG_00450, SJAG_00671, SJAG_00922, SJAG_01542, SJAG_01660, SJAG_01716, SJAG_01983, SJAG_05223, SJAG_02705, SJAG_02269, SJAG_03225, SJAG_03489, SJAG_03511, SJAG_04152, SJAG_04471, SJAG_04580, SJAG_04619, SJAG_04637, SJAG_05679
Mixed, incl. Dipeptidase activity, and Alternative NADH dehydrogenase: SJAG_00386, SJAG_00671, SJAG_01542, SJAG_02705, SJAG_02269, SJAG_03225, SJAG_03489, SJAG_03511, SJAG_04152, SJAG_04471
Mixed, incl. Dipeptidase activity, and Alternative NADH dehydrogenase: SJAG_01542, SJAG_02705, SJAG_03225, SJAG_04152, SJAG_04471
Oligopeptide transmembrane transporter activity, and E3 ubiquitin-protein ligase UBR1-like: SJAG_00922, SJAG_01660, SJAG_01983, SJAG_04580, SJAG_04619, SJAG_04637
SCF ubiquitin ligase complex: SJAG_00341, SJAG_01022, SJAG_00192, SJAG_02591, SJAG_03219
Mixed, incl. Glycosyltransferase 34, and Ornithine transport: SJAG_00543, SJAG_00626, SJAG_00732, SJAG_00816, SJAG_01782, SJAG_01924, SJAG_01930, SJAG_01972, SJAG_01251, SJAG_01252, SJAG_01276, SJAG_01319, SJAG_02709, SJAG_02144, SJAG_02345, SJAG_02996, SJAG_03253, SJAG_03555, SJAG_03790, SJAG_03871, SJAG_04095, SJAG_04401, SJAG_04419, SJAG_04593
Glycosyltransferase 34, and Ornithine transport: SJAG_00543, SJAG_00626, SJAG_00816, SJAG_01782, SJAG_01924, SJAG_01972, SJAG_01276, SJAG_01319, SJAG_02345, SJAG_02996, SJAG_03555, SJAG_03790, SJAG_03871, SJAG_04095, SJAG_04401, SJAG_04593
Glycosyltransferase 34, and Anp1: SJAG_00626, SJAG_00816, SJAG_01972, SJAG_01276, SJAG_02345, SJAG_02996, SJAG_03555, SJAG_03790, SJAG_03871, SJAG_04095, SJAG_04401
Mannan polymerase complex, and Glycosyltransferase 34: SJAG_00816, SJAG_01972, SJAG_01276, SJAG_02996, SJAG_03555
Mixed, incl. FAS1 domain, and Pma1 stabilization in the Golgi protein 1: SJAG_00732, SJAG_01930, SJAG_01251, SJAG_02709, SJAG_04419
Mixed, incl. PQ-loop repeat, and Peptide chain release factor class I superfamily: SJAG_00051, SJAG_00308, SJAG_00329, SJAG_00818, SJAG_01030, SJAG_05232, SJAG_01771, SJAG_03428, SJAG_04338, SJAG_04787
PQ-loop repeat, and Mon2/Sec7/BIG1-like, HUS domain: SJAG_00051, SJAG_01030, SJAG_05232, SJAG_04338, SJAG_04787
Mixed, incl. DHHC palmitoyltransferase, and WD repeat-containing protein WDR44/Dgr2: SJAG_00029, SJAG_00102, SJAG_00895, SJAG_01514, SJAG_01563, SJAG_01112, SJAG_01299, SJAG_01326, SJAG_02550, SJAG_02199, SJAG_03432
DHHC palmitoyltransferase, and Peptidyl-glycine modification: SJAG_00029, SJAG_00102, SJAG_00895, SJAG_01112, SJAG_01299
Mixed, incl. Rhomboid family, and Nonaspanin (TM9SF): SJAG_00211, SJAG_00219, SJAG_00270, SJAG_00299, SJAG_01445, SJAG_01537, SJAG_01116, SJAG_01255, SJAG_01285, SJAG_02779, SJAG_02780, SJAG_02839, SJAG_02910, SJAG_05286, SJAG_03121, SJAG_03692, SJAG_04563
Mixed, incl. Rhomboid family, and Nonaspanin (TM9SF): SJAG_00211, SJAG_00299, SJAG_01445, SJAG_01537, SJAG_01116, SJAG_01255, SJAG_01285, SJAG_02839, SJAG_02910, SJAG_05286, SJAG_03121, SJAG_04563
Rhomboid family, and vacuole-ER tethering: SJAG_01537, SJAG_01116, SJAG_01285, SJAG_05286, SJAG_03121
Inclusion body clearance protein Iml2/Tetratricopeptide repeat protein 39, and Monocarboxylic acid transmembrane transporter activity: SJAG_00219, SJAG_00270, SJAG_02779, SJAG_02780, SJAG_03692
Adenosine 3,5-bisphosphate transmembrane transport, and Metabolism of folate and pterines: SJAG_03447, SJAG_03452, SJAG_04273, SJAG_04325, SJAG_04935
Mixed, incl. Swi5-Sfr1 complex, and Shu complex: SJAG_00967, SJAG_01495, SJAG_01708, SJAG_01986, SJAG_01335, SJAG_02616, SJAG_02339, SJAG_03051, SJAG_03082, SJAG_03221, SJAG_04093, SJAG_04625
Swi5-Sfr1 complex, and Shu complex: SJAG_00967, SJAG_01708, SJAG_02339, SJAG_03051, SJAG_03221
Mostly uncharacterized, incl. Quorum sensing, and Degradation of aromatic compounds: SJAG_00223, SJAG_00487, SJAG_00680, SJAG_00736, SJAG_01072, SJAG_00138, SJAG_01381, SJAG_02019, SJAG_01220, SJAG_05222, SJAG_02715, SJAG_02740, SJAG_02767, SJAG_02415, SJAG_02515, SJAG_02532, SJAG_03063, SJAG_03186, SJAG_03229, SJAG_03714, SJAG_03837, SJAG_04072, SJAG_04170, SJAG_04212, SJAG_04243, SJAG_04590, SJAG_04815, SJAG_04827, SJAG_04947, SJAG_04987, SJAG_05021
Mostly uncharacterized, incl. Degradation of aromatic compounds, and Protein of unknown function DUF726: SJAG_00223, SJAG_00487, SJAG_00680, SJAG_00736, SJAG_01072, SJAG_00138, SJAG_01381, SJAG_01220, SJAG_05222, SJAG_02715, SJAG_02740, SJAG_02515, SJAG_03186, SJAG_03714, SJAG_03837, SJAG_04072, SJAG_04170, SJAG_04212, SJAG_04243, SJAG_04590, SJAG_04827, SJAG_04947, SJAG_04987, SJAG_05021
Mixed, incl. Degradation of aromatic compounds, and Arginine biosynthesis: SJAG_00223, SJAG_00487, SJAG_00680, SJAG_00736, SJAG_01072, SJAG_00138, SJAG_01220, SJAG_05222, SJAG_02515, SJAG_03714, SJAG_03837, SJAG_04072, SJAG_04170, SJAG_04212, SJAG_04243, SJAG_04590, SJAG_04987, SJAG_05021
Mixed, incl. Degradation of aromatic compounds, and Arginine biosynthesis: SJAG_00223, SJAG_00487, SJAG_00680, SJAG_01072, SJAG_00138, SJAG_01220, SJAG_05222, SJAG_02515, SJAG_03837, SJAG_04170, SJAG_05021
Mixed, incl. Shwachman-Bodian-Diamond syndrome (SBDS) protein , and Peptidase inhibitor I9: SJAG_00223, SJAG_00487, SJAG_00680, SJAG_01072, SJAG_00138, SJAG_03837
Protein neddylation: SJAG_00615, SJAG_00878, SJAG_01018, SJAG_03950, SJAG_05977
Mixed, incl. Ammonia-lyase activity, and Protein of unknown function DUF726: SJAG_01381, SJAG_02740, SJAG_03186, SJAG_04827, SJAG_04947
Mixed, incl. Quorum sensing, and Formin, GTPase-binding domain: SJAG_02019, SJAG_02767, SJAG_02415, SJAG_02532, SJAG_03063, SJAG_03229, SJAG_04815
Mixed, incl. tRNA 2-O-methyltransferase activity, and Double-stranded DNA helicase activity: SJAG_01375, SJAG_03154, SJAG_03367, SJAG_03495, SJAG_04234, SJAG_04336
Mixed, incl. CRAL/TRIO, N-terminal domain superfamily, and Svf1-like, C-terminal: SJAG_00176, SJAG_01806, SJAG_01225, SJAG_02613, SJAG_02327, SJAG_03721, SJAG_03172
Ino80 complex, and Formation of cytoplasmic translation initiation complex: SJAG_00353, SJAG_00746, SJAG_00873, SJAG_02549, SJAG_02798, SJAG_03033
Mixed, incl. TP53 Regulates Transcription of Genes Involved in Cytochrome C Release, and Amine catabolic process: SJAG_00047, SJAG_00230, SJAG_00316, SJAG_00575, SJAG_00576, SJAG_00875, SJAG_01675, SJAG_01248, SJAG_02443, SJAG_03288, SJAG_03395, SJAG_03968, SJAG_04195, SJAG_04240, SJAG_04543, SJAG_04570, SJAG_04622, SJAG_04965, SJAG_06440
